A KEGG organism pathway
Organism: Pan troglodytes (chimpanzee) (Eukaryotes > Animals > Mammals > Primates)
The steps and any description are KEGG's general ones. This genome's genes are matched to them by orthology.

Interactions and regulation (reference wiring, genes placed by orthology)
Key: -> activation, -| inhibition, => induced expression, =| repressed expression, --- binding, -+- dissociation, ..> indirect effect, -/- lost interaction, ... state change.
RSPO1 group (RSPO1, RSPO2, RSPO3, RSPO4) is linked to LGR4/LGR5/LGR6 (relation type not given)
RSPO1 group -| RNF43; ZNRF3
ZNRF3 -| FZD2 group (FZD2, FZD3, FZD4, FZD8, FZD5, FZD6, FZD7, FZD1, FZD10, FZD9)
FZD2 group ..> DVL2/DVL1/DVL3
DVL2/DVL1/DVL3 -| GSK3B
DVL2/DVL1/DVL3 --- CSNK2A2/CSNK2A1/CSNK2B
GSK3B --- FRAT1/FRAT2
GSK3B -| CTNNB1 (phosphorylation)
FRAT1/FRAT2 --- DVL2/DVL1/DVL3
CTNNB1 -> TCF7 group (TCF7, TCF7L1, TCF7L2, LEF1)
TCF7 group => MYC; JUN; FOSL1; CCND1/CCND2/CCND3; PPARD; MMP7
RNF43 -| FZD2 group
PORCN -> WNT2B group (WNT2B, WNT2, WNT3A, WNT3, WNT4, WNT5A, WNT5B, WNT6, WNT7B, WNT7A, WNT8B, WNT8A, WNT9B, WNT9A, WNT10B, WNT10A, WNT11, WNT16, WNT1)
WNT2B group -> FZD2 group; LRP5/LRP6
LRP5/LRP6 --- FZD2 group
CER1 -| WNT2B group
NOTUM -| WNT2B group
SERPINF1 -| LRP5/LRP6
SFRP1 group (SFRP1, SFRP2, FRZB, SFRP4, SFRP5) -| WNT2B group; FZD2 group
CXXC4 -| DVL2/DVL1/DVL3
PRKACA/PRKACB/PRKACG --- PSEN1
PRKACA/PRKACB/PRKACG -| GSK3B
PRKACA/PRKACB/PRKACG phosphorylates CTNNB1
PSEN1 -> CTNNB1
CSNK1A1/CSNK1A1L/129137198 [CSNK1A] --- AXIN1/AXIN2; CTNNB1
AXIN1/AXIN2 --- CSNK1E; DVL2/DVL1/DVL3; GSK3B; APC2/APC; CTNNB1
APC2/APC --- CTNNB1; DVL2/DVL1/DVL3
LZTS2 -| CTNNB1
MAP3K7 phosphorylates NLK/472977 [NLK]
NLK/472977 [NLK] -| TCF7 group (phosphorylation)
CHD8 -| CTNNB1
RUVBL1 --- TCF7 group; CTNNB1
SMAD4 -> TCF7 group
EP300/CREBBP --- TCF7 group
WIF1 -| WNT2B group
DKK1/DKK4/DKK2 -| LRP5/LRP6
SOST -| LRP5/LRP6
BAMBI -> LRP5/LRP6; FZD2 group (binding/association)
BAMBI -> DVL2/DVL1/DVL3
APCDD1/APCDD1L -| WNT2B group; LRP5/LRP6
NKD2/NKD1 -> DVL2/DVL1/DVL3
NKD2/NKD1 -| DVL2/DVL1/DVL3
DVL2/DVL1/DVL3 ..> RAC1 group (RAC1, RAC2, RAC3, 465884 [RAC1])
DVL2/DVL1/DVL3 --- VANGL1/VANGL2; PRICKLE4 group (PRICKLE4, PRICKLE1, PRICKLE2, PRICKLE3)
PRICKLE4 group --- VANGL1/VANGL2
RAC1 group -> MAPK8/MAPK10/MAPK9
SENP2 -| DVL2/DVL1/DVL3
TP53 ..> SIAH1/473557 [SIAH1]
SIAH1/473557 [SIAH1] --- CACYBP; CTNNB1
CACYBP --- SKP1/463446 [SKP1]/741033 [SKP1]
SKP1/463446 [SKP1]/741033 [SKP1] --- TBL1Y/TBL1XR1/TBL1X
TBL1Y/TBL1XR1/TBL1X --- APC2/APC
TBL1Y/TBL1XR1/TBL1X ubiquitinates CTNNB1
APC2/APC --- SKP1/463446 [SKP1]/741033 [SKP1]
BTRC/FBXW11 ubiquitinates CTNNB1
BTRC/FBXW11 --- SKP1/463446 [SKP1]/741033 [SKP1]
SKP1/463446 [SKP1]/741033 [SKP1] --- CUL1
CUL1 --- RBX1
CTNNBIP1 -| CTNNB1
MCC -| CCAR2
CCAR2 -| SIRT1
SIRT1 -| CTNNB1
SOX17 -| TCF7 group
CTBP2/CTBP1 -| TCF7 group
TLE6 group (TLE6, TLE2, TLE4, TLE1, TLE3, TLE7) -| TCF7 group
CTNND2 -| TCF7 group
RHOA ..> MAPK8/MAPK10/MAPK9
RHOA -+- DAAM2/DAAM1
RHOA -> ROCK2
DAAM2/DAAM1 --- DVL2/DVL1/DVL3
WNT11 -> FZD2 group
FZD2 group --- GPC4; ROR1/ROR2; RYK
INVS --- DVL2/DVL1/DVL3
WNT5A/WNT5B -> FZD2 group
FZD2 group ..> PLCB3 group (PLCB3, PLCB2, PLCB4, PLCB1)
PLCB3 group is linked to CAMK2D group (CAMK2D, CAMK2A, CAMK2B, CAMK2G), PPP3CB group (PPP3CB, PPP3CA, PPP3CC, PPP3R1, PPP3R2) and PRKCB/PRKCA/PRKCG via Calcium cation
PPP3CB group dephosphorylates NFATC4 group (NFATC4, NFATC1, NFATC2, NFATC3)

Genes
NOTUM (100609059): palmitoleoyl-protein carboxylesterase NOTUM isoform X1 [K19882; EC 3.1.1.98]
CBY1 (100610754): protein chibby homolog 1 isoform X4 [K23402]
PPP3R1 (100613118): calcineurin subunit B type 1 isoform X2 [K06268]
WNT3A (100615247): protein Wnt-3a isoform X2 [K00312]
GSK3B (100616510): glycogen synthase kinase-3 beta isoform X1 [K03083; EC 2.7.11.26]
WNT7B (104003805): protein Wnt-7b isoform X1 [K00572]
PRKACA (107966260): cAMP-dependent protein kinase catalytic subunit alpha isoform X1 [K04345; EC 2.7.11.11]
WNT3 (107966366): proto-oncogene Wnt-3 [K00312]
SIRT1 (107966703): NAD-dependent protein deacetylase sirtuin-1 isoform X1 [K11411; EC 2.3.1.286]
PRICKLE4 (107975003): prickle-like protein 4 isoform X1 [K04511]
NKD2 (112204065): protein naked cuticle homolog 2 isoform X1 [K03213]
129137198: LOW QUALITY PROTEIN: casein kinase I-like [K08957; EC 2.7.11.1]
CTNNB1 (450183): catenin beta-1 isoform X1 [K02105]
MAPK8 (450445): mitogen-activated protein kinase 8 isoform X1 [K04440; EC 2.7.11.24]
DKK1 (450465): dickkopf-related protein 1 [K02165]
BTRC (450685): F-box/WD repeat-containing protein 1A isoform X1 [K03362]
TCF7L2 (450743): transcription factor 7-like 2 isoform X1 [K04491]
CTBP2 (450810): C-terminal-binding protein 2 isoform X1 [K04496; EC 1.1.1.428]
PPP3CB (450898): serine/threonine-protein phosphatase 2B catalytic subunit beta isoform isoform X4 [K04348; EC 3.1.3.16]
LGR4 (451088): leucine-rich repeat-containing G-protein coupled receptor 4 isoform X1 [K04309]
PLCB3 (451290): 1-phosphatidylinositol 4,5-bisphosphate phosphodiesterase beta-3 [K05858; EC 3.1.4.11]
LRP5 (451380): low-density lipoprotein receptor-related protein 5 isoform X1 [K03068]
WNT11 (451431): protein Wnt-11 [K01384]
MMP7 (451509): matrilysin [K01397; EC 3.4.24.23]
PRICKLE1 (451838): prickle-like protein 1 [K04511]
WNT10B (451870): protein Wnt-10b [K01357]
NFATC4 (452821): nuclear factor of activated T-cells, cytoplasmic 4 isoform X3 [K04446, K17334]
CCDC88C (453108): protein Daple isoform X1 [K25811]
PLCB2 (453330): 1-phosphatidylinositol 4,5-bisphosphate phosphodiesterase beta-2 isoform X1 [K05858; EC 3.1.4.11]
AXIN1 (453789): axin-1 isoform X1 [K02157]
PRKCB (453993): protein kinase C beta type isoform X2 [K02677, K19662; EC 2.7.11.13, 2.7.11.13]
CSNK2A2 (454131): casein kinase II subunit alpha' isoform X1 [K03097; EC 2.7.11.1]
NFATC3 (454184): nuclear factor of activated T-cells, cytoplasmic 3 isoform X6 [K17333]
FZD2 (454731): frizzled-2 [K02235]
PRKCA (454832): protein kinase C alpha type isoform X2 [K02677; EC 2.7.11.13]
RNF43 (455155): E3 ubiquitin-protein ligase RNF43 isoform X2 [K15694; EC 2.3.2.27]
TP53 (455214): cellular tumor antigen p53 isoform X2 [K04451]
DVL2 (455236): segment polarity protein dishevelled homolog DVL-2 isoform X1 [K02353]
APCDD1 (455287): protein APCDD1 [K25812]
NFATC1 (455485): nuclear factor of activated T-cells, cytoplasmic 1 isoform X2 [K04446]
APC2 (455551): adenomatous polyposis coli protein 2 isoform X1 [K02085]
PRKCG (456276): protein kinase C gamma type [K02677, K19663; EC 2.7.11.13, 2.7.11.13]
TLE6 (456380): transducin-like enhancer protein 6 isoform X1 [K04497]
TLE2 (456381): transducin-like enhancer protein 2 isoform X1 [K04497]
JUN (456893): transcription factor AP-1 [K04448]
ROR1 (456910): inactive tyrosine-protein kinase transmembrane receptor ROR1 isoform X1 [K05122; EC 2.7.10.1]
WNT2B (457103): protein Wnt-2b [K00182]
VANGL1 (457149): vang-like protein 1 [K04510]
DVL1 (457191): segment polarity protein dishevelled homolog DVL-1 [K02353]
CACYBP (457537): calcyclin-binding protein isoform X2 [K04507]
LGR6 (457627): leucine-rich repeat-containing G-protein coupled receptor 6 isoform X5 [K08399]
PLCB4 (458093): 1-phosphatidylinositol 4,5-bisphosphate phosphodiesterase beta-4 isoform X5 [K05858; EC 3.1.4.11]
CSNK2A1 (458448): casein kinase II subunit alpha isoform X1 [K03097; EC 2.7.11.1]
ZNRF3 (458737): E3 ubiquitin-protein ligase ZNRF3 [K16273; EC 2.3.2.27]
CSNK1E (458829): casein kinase I isoform X1 [K08960; EC 2.7.11.1]
RBX1 (458860): E3 ubiquitin-protein ligase RBX1 [K03868; EC 2.3.2.32]
EP300 (458862): histone acetyltransferase p300 [K04498; EC 2.3.1.48]
FZD7 (459881): frizzled-7 [K02432]
WNT10A (459952): protein Wnt-10a [K01357]
WNT5A (460458): protein Wnt-5a isoform X1 [K00444]
RUVBL1 (460670): ruvB-like 1 [K04499; EC 5.6.2.4]
DVL3 (460882): segment polarity protein dishevelled homolog DVL-3 isoform X1 [K02353]
SENP2 (460902): sentrin-specific protease 2 isoform X3 [K03345; EC 3.4.22.68]
RHOA (461014): transforming protein RhoA [K04513]
MAPK10 (461358): mitogen-activated protein kinase 10 isoform X3 [K04440; EC 2.7.11.24]
PPP3CA (461403): serine/threonine-protein phosphatase 2B catalytic subunit alpha isoform isoform X1 [K04348; EC 3.1.3.16]
LEF1 (461425): lymphoid enhancer-binding factor 1 isoform X5 [K04492]
CAMK2D (461445): calcium/calmodulin-dependent protein kinase type II subunit delta isoform X14 [K04515; EC 2.7.11.17]
CTNND2 (461724): catenin delta-2 isoform X3 [K23491]
APC (461999): adenomatous polyposis coli protein isoform X10 [K02085]
MCC (462002): colorectal mutant cancer protein isoform X1 [K26734]
SKP1 (462063): S-phase kinase-associated protein 1 [K03094]
CSNK1A1 (462182): casein kinase I isoform X4 [K08957; EC 2.7.11.1]
CAMK2A (462189): calcium/calmodulin-dependent protein kinase type II subunit alpha isoform X1 [K04515; EC 2.7.11.17]
FBXW11 (462263): F-box/WD repeat-containing protein 11 isoform X9 [K03362]
MAPK9 (462336): mitogen-activated protein kinase 9 isoform X1 [K04440; EC 2.7.11.24]
DAAM2 (462670): disheveled-associated activator of morphogenesis 2 isoform X2 [K04512]
CCND3 (462689): G1/S-specific cyclin-D3 isoform X1 [K10152]
MAP3K7 (462888): mitogen-activated protein kinase kinase kinase 7 isoform X1 [K04427; EC 2.7.11.25]
PPARD (463188): peroxisome proliferator-activated receptor delta isoform X6 [K04504]
SFRP4 (463356): secreted frizzled-related protein 4 [K02185]
463446: S-phase kinase-associated protein 1-like [K03094]
FZD1 (463524): frizzled-1 [K02432]
WNT2 (463673): protein Wnt-2 precursor [K00182]
CUL1 (463821): cullin-1 [K03347]
CCAR2 (464047): cell cycle and apoptosis regulator protein 2 isoform X4 [K25816]
FZD6 (464327): frizzled-6 [K02376]
RSPO2 (464335): R-spondin-2 isoform X3 [K23097]
MYC (464393): myc proto-oncogene protein [K04377]
TLE4 (464544): transducin-like enhancer protein 4 isoform X9 [K04497]
TLE1 (464546): transducin-like enhancer protein 1 isoform X3 [K04497]
ROR2 (464589): tyrosine-protein kinase transmembrane receptor ROR2 isoform X1 [K05123; EC 2.7.10.1]
SIAH1 (465153): E3 ubiquitin-protein ligase SIAH1 [K04506; EC 2.3.2.27]
NKD1 (465164): protein naked cuticle homolog 1 [K03213]
PRICKLE2 (465217): prickle-like protein 2 isoform X3 [K04511]
LRP6 (465295): low-density lipoprotein receptor-related protein 6 isoform X1 [K03068]
PORCN (465615): protein-serine O-palmitoleoyltransferase porcupine isoform X1 [K00181; EC 2.3.1.250]
465884: ras-related C3 botulinum toxin substrate 1-like [K04392]
TBL1Y (465981): LOW QUALITY PROTEIN: F-box-like/WD repeat-containing protein TBL1Y [K04508]
FZD8 (466040): frizzled-8 [K02375]
FRAT1 (466169): proto-oncogene FRAT1 [K03069]
FRAT2 (466170): GSK-3-binding protein FRAT2 [K03096]
SFRP5 (466173): secreted frizzled-related protein 5 [K02222]
WNT8B (466182): protein Wnt-8b isoform X2 [K00714]
LZTS2 (466256): leucine zipper putative tumor suppressor 2 isoform X1 [K26471]
FZD4 (466732): frizzled-4 isoform X1 [K02354]
WIF1 (467056): wnt inhibitory factor 1 [K01691]
FZD10 (467160): frizzled-10 [K02842]
WNT5B (467191): protein Wnt-5b isoform X5 [K00444]
CSNK1A1L (467264): casein kinase I [K08957; EC 2.7.11.1]
DAAM1 (467472): disheveled-associated activator of morphogenesis 1 isoform X1 [K04512]
TLE3 (467717): transducin-like enhancer protein 3 isoform X15 [K04497]
CREBBP (467891): CREB-binding protein isoform X4 [K04498; EC 2.3.1.48]
TLE7 (468016): transducin-like enhancer protein 7 [K04497]
SERPINF1 (468137): pigment epithelium-derived factor isoform X1 [K19614]
WNT9B (468296): protein Wnt-9b isoform X1 [K01064]
AXIN2 (468301): axin-2 isoform X1 [K04385]
SMAD4 (468537): mothers against decapentaplegic homolog 4 isoform X1 [K04501]
WNT4 (469212): protein Wnt-4 [K00408]
RSPO1 (469283): R-spondin-1 [K19471]
PRKACB (469367): cAMP-dependent protein kinase catalytic subunit beta isoform X11 [K04345; EC 2.7.11.11]
WNT9A (469697): protein Wnt-9a isoform X2 [K01064]
RSPO4 (469857): R-spondin-4 isoform X1 [K23099]
PLCB1 (469875): 1-phosphatidylinositol 4,5-bisphosphate phosphodiesterase beta-1 isoform X2 [K05858; EC 3.1.4.11]
NFATC2 (469972): nuclear factor of activated T-cells, cytoplasmic 2 isoform X2 [K04446, K17332]
ROCK2 (470307): rho-associated protein kinase 2 isoform X1 [K17388; EC 2.7.11.39]
FZD5 (470627): frizzled-5 [K02375]
RYK (470931): tyrosine-protein kinase RYK isoform X1 [K05128; EC 2.7.10.1]
TBL1XR1 (471003): F-box-like/WD repeat-containing protein TBL1XR1 isoform X1 [K04508]
CXXC4 (471261): LOW QUALITY PROTEIN: CXXC-type zinc finger protein 4 [K03344]
WNT8A (471645): protein Wnt-8a isoform X1 [K00714]
FZD9 (472405): frizzled-9 [K02842]
FZD3 (472726): frizzled-3 [K02329]
CCN4 (472862): WNT1-inducible-signaling pathway protein 1 isoform X2 [K22471]
PRKACG (472944): cAMP-dependent protein kinase catalytic subunit gamma [K04345; EC 2.7.11.11]
472977: serine/threonine-protein kinase NLK-like [K04468; EC 2.7.11.24]
INVS (473146): inversin isoform X1 [K19626]
CER1 (473172): cerberus isoform X2 [K01645]
473557: E3 ubiquitin-protein ligase SIAH1-like [K04506; EC 2.3.2.27]
GPC4 (473788): glypican-4 [K08110]
PRICKLE3 (473872): prickle planar cell polarity protein 3 isoform X1 [K04511]
APCDD1L (735545): protein APCDD1-like [K25812]
SFRP1 (736186): secreted frizzled-related protein 1 [K02166]
PPP3R2 (736325): calcineurin subunit B type 2 [K06268]
DKK4 (737321): dickkopf-related protein 4 [K02165]
WNT16 (737375): protein Wnt-16 isoform X2 [K01558]
CAMK2B (738167): calcium/calmodulin-dependent protein kinase type II subunit beta isoform X1 [K04515; EC 2.7.11.17]
CAMK2G (738330): calcium/calmodulin-dependent protein kinase type II subunit gamma isoform X1 [K04515; EC 2.7.11.17]
CTBP1 (738792): C-terminal-binding protein 1 isoform X3 [K04496; EC 1.1.1.428]
NLK (739132): serine/threonine-protein kinase NLK isoform X1 [K04468; EC 2.7.11.24]
PSEN1 (739740): presenilin-1 isoform X1 [K04505; EC 3.4.23.-]
CHD8 (739837): chromodomain-helicase-DNA-binding protein 8 isoform X5 [K04494; EC 5.6.2.-]
SOST (740261): sclerostin [K16834]
SOX17 (740572): transcription factor SOX-17 [K04495]
741033: S-phase kinase-associated protein 1-like [K03094]
TBL1X (741354): F-box-like/WD repeat-containing protein TBL1X isoform X2 [K04508]
RAC1 (741907): ras-related C3 botulinum toxin substrate 1 [K04392]
SFRP2 (742398): secreted frizzled-related protein 2 precursor [K02176]
PPP3CC (742406): serine/threonine-protein phosphatase 2B catalytic subunit gamma isoform isoform X1 [K04348; EC 3.1.3.16]
WNT6 (742467): protein Wnt-6 isoform X1 [K00445]
FRZB (742552): secreted frizzled-related protein 3 [K25481]
RAC2 (742575): ras-related C3 botulinum toxin substrate 2 [K07860]
WNT1 (742674): proto-oncogene Wnt-1 [K03209]
LGR5 (743138): leucine-rich repeat-containing G-protein coupled receptor 5 isoform X1 [K04308]
TCF7L1 (744526): transcription factor 7-like 1 isoform X2 [K04490]
CSNK2B (744778): casein kinase II subunit beta isoform X2 [K03115]
BAMBI (745034): BMP and activin membrane-bound inhibitor homolog isoform X3 [K10162]
RSPO3 (745364): R-spondin-3 isoform X1 [K23098]
VANGL2 (745757): vang-like protein 2 [K04510]
TCF7 (745839): LOW QUALITY PROTEIN: transcription factor 7 [K02620]
DKK2 (745875): dickkopf-related protein 2 [K02165]
FOSL1 (745919): fos-related antigen 1 isoform X1 [K04502]
CCND2 (747123): G1/S-specific cyclin-D2 [K10151]
RAC3 (747131): ras-related C3 botulinum toxin substrate 3 isoform X1 [K07861]
CCND1 (747442): G1/S-specific cyclin-D1 [K04503]
SMAD3 (748161): mothers against decapentaplegic homolog 3 isoform X1 [K23605]
CTNNBIP1 (749394): beta-catenin-interacting protein 1 [K04493]
WNT7A (749914): protein Wnt-7a isoform X1 [K00572]

Compounds on the reference map, across all species
Calcium cation

The pathway described above: Wnt signaling pathway - Pan troglodytes (chimpanzee)
KEGG pathway ptr04310
Class: Environmental Information Processing > Signal transduction

Wnt proteins are secreted morphogens that are required for basic developmental processes, such as cell-fate specification, progenitor-cell proliferation and the control of asymmetric cell division, in many different species and organs. There are at least three different Wnt pathways: the canonical pathway, the planar cell polarity (PCP) pathway and the Wnt/Ca2+ pathway. In the canonical Wnt pathway, the major effect of Wnt ligand binding to its receptor is the stabilization of cytoplasmic beta-catenin through inhibition of the bea-catenin degradation complex. Beta-catenin is then free to enter the nucleus and activate Wnt-regulated genes through its interaction with TCF (T-cell factor) family transcription factors and concomitant recruitment of coactivators. Planar cell polarity (PCP) signaling leads to the activation of the small GTPases RHOA (RAS homologue gene-family member A) and RAC1, which activate the stress kinase JNK (Jun N-terminal kinase) and ROCK (RHO-associated coiled-coil-containing protein kinase 1) and leads to remodelling of the cytoskeleton and changes in cell adhesion and motility. WNT-Ca2+ signalling is mediated through G proteins and phospholipases and leads to transient increases in cytoplasmic free calcium that subsequently activate the kinase PKC (protein kinase C) and CAMKII (calcium calmodulin mediated kinase II) and the phosphatase calcineurin.

Related pathways
MAPK signaling pathway; Cell cycle; p53 signaling pathway; Ubiquitin mediated proteolysis; TGF-beta signaling pathway; Focal adhesion; Adherens junction; Alzheimer disease

References
Hatsell S et al. Beta-catenin and Tcfs in mammary development and cancer. J Mammary Gland Biol Neoplasia 8:145-58 (2003) doi:10.1023/A:1025944723047
Yang Y. Wnts and wing: Wnt signaling in vertebrate limb development and musculoskeletal morphogenesis. Birth Defects Res Part C Embryo Today 69:305-17 (2003) doi:10.1002/bdrc.10026
Kalderon D. Similarities between the Hedgehog and Wnt signaling pathways. Trends Cell Biol 12:523-31 (2002) doi:10.1016/S0962-8924(02)02388-7
Nusse R. Wnts and Hedgehogs: lipid-modified proteins and similarities in signaling mechanisms at the cell surface. Development 130:5297-305 (2003) doi:10.1242/dev.00821
Jope RS and Johnson GV. The glamour and gloom of glycogen synthase kinase-3. Trends Biochem Sci 29:95-102 (2004) doi:10.1016/j.tibs.2003.12.004
Veeman MT et al. A second canon. Functions and mechanisms of beta-catenin-independent Wnt signaling. Dev Cell 5:367-77 (2003) doi:10.1016/S1534-5807(03)00266-1
Sun TQ et al. PAR-1 is a Dishevelled-associated kinase and a positive regulator of Wnt signalling. Nat Cell Biol 3:628-36 (2001) doi:10.1038/35083016
Saito-Diaz K et al. The way Wnt works: Components and mechanism. Growth Factors 31:1-31 (2013) doi:10.3109/08977194.2012.752737
Carethers JM. Intersection of transforming growth factor-beta and Wnt signaling pathways in colorectal cancer and metastasis. Gastroenterology 137:33-6 (2009) doi:10.1053/j.gastro.2009.05.011
Lin Z et al. The pseudoreceptor BMP and activin membrane-bound inhibitor positively modulates Wnt/beta-catenin signaling. J Biol Chem 283:33053-8 (2008) doi:10.1074/jbc.M804039200
Niehrs C. The complex world of WNT receptor signalling. Nat Rev Mol Cell Biol 13:767-79 (2012) doi:10.1038/nrm3470
Abou Ziki MD and Mani A. Wnt signaling, a novel pathway regulating blood pressure? State of the art review. Atherosclerosis 262:171-178 (2017) doi:10.1016/j.atherosclerosis.2017.05.001
He Y et al. delta-Catenin interacts with LEF-1 and negatively regulates its transcriptional activity. Cell Biol Int 39:954-61 (2015) doi:10.1002/cbin.10465
Esaki N et al. The Daple-CK1epsilon complex regulates Dvl2 phosphorylation and canonical Wnt signaling. Biochem Biophys Res Commun 532:406-413 (2020) doi:10.1016/j.bbrc.2020.08.066
Yiew NKH et al. A novel role for the Wnt inhibitor APCDD1 in adipocyte differentiation: Implications for diet-induced obesity. J Biol Chem 292:6312-6324 (2017) doi:10.1074/jbc.M116.758078
